Protein homeostasis > protein quality control > smallHsp holdase chaperone activities > class-C-I protein
Zea mays, MapMan bin assignment (MapMan store resource 537)

Identifier: 19.1.8.1
Parent bin: Protein homeostasis > protein quality control > smallHsp holdase chaperone activities

Genes assigned to this bin (7):
- LOC100274593 (uncharacterized LOC100274593)
- LOC100280576 (16.9 kDa class I heat shock protein 1)
- LOC100286044 (16.9 kDa class I heat shock protein 1)
- LOC100191552 (class I heat shock protein 3)
- LOC103634805 (16.9 kDa class I heat shock protein 1)
- LOC100283766 (uncharacterized LOC100283766)
- LOC103634220 (17.9 kDa class I heat shock protein)
